# Prepl
Organism: Rattus norvegicus (translated from human by orthology)
Identifier: A0A0G2JX67

Regulation collected from pathway and interaction resources:
- A0A0G2JSI8 regulates transcription of Prepl [HTRIdb; PMID 20610535]
- Binding partners, no direction known: Coil [HPRD, SPIKE; PMID 16713569]